7,8-dihydroneopterin triphosphate biosynthesis in Mediterraneibacter catenae

Class: Cofactor biosynthesis. Proteins placed by automatic annotation (unreviewed entries).

Sub-pathway: 7,8-dihydroneopterin triphosphate from GTP
Step 1 of 1: GTP cyclohydrolase I (EC 3.5.4.16). Genes: folE (FNY66_13620, A0A5M9HY78)
  GTP + H2O = 7,8-dihydroneopterin 3'-triphosphate + formate + H(+) [RHEA:17473]
